Phenylacetate degradation in Denitrobacterium detoxificans

Class: Aromatic compound metabolism. Proteins placed by automatic annotation (unreviewed entries).

Member: phenylacetate--CoA ligase (EC 6.2.1.30). Genes: SAMN02910314_00393 (A0A172RZ88)
  2-phenylacetate + ATP + CoA = phenylacetyl-CoA + AMP + diphosphate [RHEA:20956]
